Two-component system - Cuniculiplasma divulgatum
KEGG pathway cdiv02020
Organism: Cuniculiplasma divulgatum (Prokaryotes > Archaea > Thermoplasmatota > Cuniculiplasma)
Genes are placed on KEGG's reference pathway by orthology. The organism may not use every step.
Class: Environmental Information Processing > Signal transduction

## Genes
  CPM_0767: potassium-transporting P-type ATPase subunit [K01546]
  CPM_0766: potassium-transporting P-type ATPase subunit [K01547; EC 7.2.2.6]
  CPM_0765: potassium-transporting P-type ATPase subunit [K01548]
